Organism: Sapientia aquatica. Proteins placed by automatic annotation (unreviewed entries).

Sub-pathway: chorismate from D-erythrose 4-phosphate and phosphoenolpyruvate
Step 1 of 7: 3-deoxy-7-phosphoheptulonate synthase (EC 2.5.1.54). Genes: aroG (E2I14_06930, A0A4R5W405)
  D-erythrose 4-phosphate + phosphoenolpyruvate + H2O = 7-phospho-2-dehydro-3-deoxy-D-arabino-heptonate + phosphate [RHEA:14717]
Step 2 of 7: 3-dehydroquinate synthase (EC 4.2.3.4); shikimate kinase (EC 2.7.1.71). Genes: aroB (E2I14_10020, A0A4R5W1V5)
  7-phospho-2-dehydro-3-deoxy-D-arabino-heptonate = 3-dehydroquinate + phosphate [RHEA:21968]
  shikimate + ATP = 3-phosphoshikimate + ADP + H(+) [RHEA:13121]
Step 3 of 7: 3-dehydroquinate dehydratase (EC 4.2.1.10). Genes: aroQ (E2I14_13985, A0A4R5VYS9)
  3-dehydroquinate = 3-dehydroshikimate + H2O [RHEA:21096]
Step 4 of 7: shikimate dehydrogenase (NADP(+)) (EC 1.1.1.25). Genes: aroE (E2I14_14000, A0A4R5VYW7)
  shikimate + NADP(+) = 3-dehydroshikimate + NADPH + H(+) [RHEA:17737]
Step 6 of 7: 3-phosphoshikimate 1-carboxyvinyltransferase (EC 2.5.1.19). Genes: aroA (E2I14_00800, A0A4R5W4T6)
  3-phosphoshikimate + phosphoenolpyruvate = 5-O-(1-carboxyvinyl)-3-phosphoshikimate + phosphate [RHEA:21256]
Step 7 of 7: chorismate synthase (EC 4.2.3.5). Genes: aroC (E2I14_03825, A0A4R5W8M7)
  5-O-(1-carboxyvinyl)-3-phosphoshikimate = chorismate + phosphate [RHEA:21020]

Pathway: chorismate biosynthesis (metabolic intermediate biosynthesis) in Sapientia aquatica.
